MapMan bin: Cell division > cell cycle organisation > chromatin condensation > condensin I/II complex > component CAP-E2/SMC2
Species: Marchantia polymorpha
Database: MapMan bin assignment (MapMan store resource 538)
Identifier: 13.2.2.1.2
Parent bin: Cell division > cell cycle organisation > chromatin condensation > condensin I/II complex

Genes assigned to this bin (1):
- mapoly0005s0174
